A KEGG organism pathway
Organism: Mycolicibacillus koreensis (Prokaryotes > Bacteria > Actinomycetota > Mycolicibacillus)
Genes are placed on KEGG's reference pathway by orthology. The organism may not use every step.

Genes
* rnc (MKOR_17120): ribonuclease 3 [K03685; EC 3.1.26.3]
* orn (MKOR_02700): oligoribonuclease [K13288; EC 3.1.-.-]
* MKOR_14520: hypothetical protein [K13288; EC 3.1.-.-]

The pathway described above: Ribosome biogenesis in eukaryotes - Mycolicibacillus koreensis
KEGG pathway mkr03008
Class: Genetic Information Processing > Translation
